Organism: Saccharothrix ecbatanensis. Proteins placed by automatic annotation (unreviewed entries).

Sub-pathway: L-glutamate 5-semialdehyde from L-glutamate
Step 1 of 2: glutamate 5-kinase (EC 2.7.2.11). Genes: proB (F4560_008020, A0A7W9HTL5)
  L-glutamate + ATP = L-glutamyl 5-phosphate + ADP [RHEA:14877]
Step 2 of 2: glutamate-5-semialdehyde dehydrogenase (EC 1.2.1.41). Genes: proA (F4560_008023, A0A7W9M5L5)
  L-glutamate 5-semialdehyde + phosphate + NADP(+) = L-glutamyl 5-phosphate + NADPH + H(+) [RHEA:19541]

Sub-pathway: L-proline from L-glutamate 5-semialdehyde
Step 1 of 1: pyrroline-5-carboxylate reductase (EC 1.5.1.2). Genes: proC (F4560_006121, A0A7W9M3W2)
  L-proline + NAD(+) = (S)-1-pyrroline-5-carboxylate + NADH + 2 H(+) [RHEA:14105]
  L-proline + NADP(+) = (S)-1-pyrroline-5-carboxylate + NADPH + 2 H(+) [RHEA:14109]

Not placed at a step:
Other members. Genes: F4560_008528 (A0A7W9HUZ2)

Pathway: L-proline biosynthesis (amino-acid biosynthesis) in Saccharothrix ecbatanensis.
